Organism: Ruegeria arenilitoris. Proteins placed by automatic annotation (unreviewed entries).

Member: phenylacetate--CoA ligase (EC 6.2.1.30). Genes: paaK (RUA8715_03001, A0A238KYM4)
  2-phenylacetate + ATP + CoA = phenylacetyl-CoA + AMP + diphosphate [RHEA:20956]

Pathway: phenylacetate degradation (aromatic compound metabolism) in Ruegeria arenilitoris.
